Transport, Outer Membrane Porin in Amycolatopsis balhimycina FH 1894 DSM 44591
Subsystem of EMBL GEMs Amycolatopsis balhimycina FH 1894 DSM 44591, a genome-scale metabolic model of Amycolatopsis balhimycina FH 1894 DSM 44591. It holds 64 reactions and 1 gene.
The model file names no subsystems; reactions are grouped by the subsystem or pathway that their identifiers have in BiGG, VMH, KEGG or MetaCyc, so a group may be only a fragment of its pathway.

1. 3 hydroxyphenylacetic acid transport via diffusion extracellular to periplasm (3hoxpactex)
   3 Hydroxyphenylacetic acid [extracellular space] <=> 3 Hydroxyphenylacetic acid [periplasm]
   Genes: WP_020642478.1

2. LalaDgluMdap (tripeptide) transport via diffusion (extracellular to periplasm) (3PEPTtex)
   L-alanine-D-glutamate-meso-2,6-diaminoheptanedioate [extracellular space] <=> L-alanine-D-glutamate-meso-2,6-diaminoheptanedioate [periplasm]

3. LalaDgluMdapDala (pentapeptide) transport via diffusion (extracellular to periplasm) (4PEPTtex)
   L-alanine-D-glutamate-meso-2,6-diaminoheptanedioate-D-alanine [extracellular space] <=> L-alanine-D-glutamate-meso-2,6-diaminoheptanedioate-D-alanine [periplasm]

4. Alpha-ketoglutarate transport via diffusion (extracellular to periplasm) (AKGtex)
   2-Oxoglutarate [extracellular space] <=> 2-Oxoglutarate [periplasm]

5. Allantoin transport via diffusion (extracellular to periplasm) (ALLTNtex)
   Allantoin [extracellular space] <=> Allantoin [periplasm]

6. AMP transport via diffusion (extracellular to periplasm) (AMPtex)
   AMP [extracellular space] <=> AMP [periplasm]

7. GlcNAc-anhMurNAc transport via diffusion (extracellular to periplasm) (ANHGMtex)
   N-Acetyl-D-glucosamine(anhydrous)N-Acetylmuramic acid [extracellular space] <=> N-Acetyl-D-glucosamine(anhydrous)N-Acetylmuramic acid [periplasm]

8. L-ascorbate transport via diffusion (extracellular to periplasm) (ASCBtex)
   L-Ascorbate [extracellular space] <=> L-Ascorbate [periplasm]

9. Butanesulfonate transport via diffusion (extracellular to periplasm) (BUTSO3tex)
   Butanesulfonate [extracellular space] <=> Butanesulfonate [periplasm]

10. Choline transport via diffusion (extracellular to periplasm) (CHLtex)
   Choline [extracellular space] <=> Choline [periplasm]

11. Chitobiose transport via diffusion (extracellular to periplasm) (CHTBStex)
   N,N'-diacetylchitobiose [extracellular space] <=> N,N'-diacetylchitobiose [periplasm]

12. Citrate transport via diffusion (extracellular to periplasm) (CITtex)
   Citrate [extracellular space] <=> Citrate [periplasm]

13. Cellobiose transport transport via diffusion extracellular to periplasm (CLBtex)
   Cellobiose [extracellular space] <=> Cellobiose [periplasm]
   Genes: WP_020642478.1

14. Cellobiose transport via permease (CLBtpp)
   Cellobiose [periplasm] => Cellobiose [cytosol]

15. CMP transport via diffusion (extracellular to periplasm) (CMPtex)
   CMP [extracellular space] <=> CMP [periplasm]

16. L-carnitine transport via diffusion (extracellular to periplasm) (CRNtex)
   L-Carnitine [extracellular space] <=> L-Carnitine [periplasm]

17. Copper (Cu+1) transport via diffusion (extracellular to periplasm) (CUtex)
   Cu+ [extracellular space] <=> Cu+ [periplasm]

18. D-Alanine transport via diffusion (extracellular to periplasm) (DALAtex)
   D-Alanine [extracellular space] <=> D-Alanine [periplasm]

19. DAMP transport via diffusion (extracellular to periplasm) (DAMPtex)
   DAMP [extracellular space] <=> DAMP [periplasm]

20. D-arabinose transport via diffusion (extracellular to periplasm) (DARBtex)
   D Arabinose [extracellular space] <=> D Arabinose [periplasm]
   Genes: WP_020642478.1

21. Decanoate transport via diffusion (extracellular to periplasm) (DCAtex)
   Decanoate (n-C10:0) [extracellular space] <=> Decanoate (n-C10:0) [periplasm]

22. DCMP transport via diffusion (extracellular to periplasm) (DCMPtex)
   DCMP [extracellular space] <=> DCMP [periplasm]

23. DGMP transport via diffusion (extracellular to periplasm) (DGMPtex)
   DGMP [extracellular space] <=> DGMP [periplasm]

24. Deoxyguanosine transport via diffusion (extracellular to periplasm) (DGSNtex)
   Deoxyguanosine [extracellular space] <=> Deoxyguanosine [periplasm]

25. D-lactate transport via diffusion (extracellular to periplasm) (D_LACtex)
   D-Lactate [extracellular space] <=> D-Lactate [periplasm]

26. DTMP transport via diffusion (extracellular to periplasm) (DTMPtex)
   DTMP [extracellular space] <=> DTMP [periplasm]

27. Ethanesulfonate transport via diffusion (extracellular to periplasm) (ETHSO3tex)
   Ethanesulfonate [extracellular space] <=> Ethanesulfonate [periplasm]

28. Iron (II) transport via diffusion (extracellular to periplasm) (FE2tex)
   Fe2+ [extracellular space] <=> Fe2+ [periplasm]

29. D-fructose transport via diffusion (extracellular to periplasm) (FRUtex)
   D-Fructose [extracellular space] <=> D-Fructose [periplasm]

30. Fumarate transport via diffusion (extracellular to periplasm) (FUMtex)
   Fumarate [extracellular space] <=> Fumarate [periplasm]

31. Glycero-3-phosphoethanolamine transport via diffusion (extracellular to periplasm) (G3PEtex)
   Sn-Glycero-3-phosphoethanolamine [extracellular space] <=> Sn-Glycero-3-phosphoethanolamine [periplasm]

32. D-glucuronat transport via diffusion (extracellular to periplasm) (GLCURtex)
   D-Glucuronate [extracellular space] <=> D-Glucuronate [periplasm]

33. L-glutamine transport via diffusion (extracellular to periplasm) (GLNtex)
   L-Glutamine [extracellular space] <=> L-Glutamine [periplasm]

34. Glycine betaine transport via diffusion (extracellular to periplasm) (GLYBtex)
   Glycine betaine [extracellular space] <=> Glycine betaine [periplasm]

35. GMP transport via diffusion (extracellular to periplasm) (GMPtex)
   GMP [extracellular space] <=> GMP [periplasm]

36. H2O transport via diffusion (extracellular to periplasm) (H2Otex)
   H2O [extracellular space] <=> H2O [periplasm]
   Genes: none (spontaneous)

37. L-histidine transport via diffusion (extracellular to periplasm) (HIStex)
   L-Histidine [extracellular space] <=> L-Histidine [periplasm]

38. Citrate transport via diffusion extracellular to periplasm (ICITtex)
   Isocitrate [extracellular space] <=> Isocitrate [periplasm]

39. L-isoleucine transport via diffusion (extracellular to periplasm) (ILEtex)
   L-Isoleucine [extracellular space] <=> L-Isoleucine [periplasm]

40. IMP transport via diffusion (extracellular to periplasm) (IMPtex)
   IMP [extracellular space] <=> IMP [periplasm]

41. Inositol transport via diffusion (extracellular to periplasm) (INSTtex)
   Myo-Inositol [extracellular space] <=> Myo-Inositol [periplasm]

42. Isethionate transport via diffusion (extracellular to periplasm) (ISETACtex)
   Isethionic acid [extracellular space] <=> Isethionic acid [periplasm]

43. L-lactate transport via diffusion (extracellular to periplasm) (L_LACtex)
   L-Lactate [extracellular space] <=> L-Lactate [periplasm]

44. D-Malate transport via diffusion (extracellular to periplasm) (MALDtex)
   D-Malate [extracellular space] <=> D-Malate [periplasm]

45. Malate transport via diffusion (extracellular to periplasm) (MALtex)
   L-Malate [extracellular space] <=> L-Malate [periplasm]

46. Magnesium (Mg+2) transport via diffusion (extracellular to periplasm) (MG2tex)
   Magnesium [extracellular space] <=> Magnesium [periplasm]

47. Ammonia transport via diffusion (extracellular to periplasm) (NH4tex)
   Ammonium [extracellular space] <=> Ammonium [periplasm]
   Genes: none (spontaneous)

48. Nickel transport via diffusion (extracellular to periplasm) (NI2tex)
   Nickel [extracellular space] <=> Nickel [periplasm]

49. Oxaloacetate transport via diffusion extracellular to periplasm (OAAtex), EC 5.3.2.2
   Oxaloacetate [extracellular space] <=> Oxaloacetate [periplasm]

50. Octanoate transport via diffusion (extracellular to periplasm) (OCTAtex)
   Octanoate (n-C8:0) [extracellular space] <=> Octanoate (n-C8:0) [periplasm]

51. Ornithine transport via diffusion (extracellular to periplasm) (ORNtex)
   Ornithine [extracellular space] <=> Ornithine [periplasm]

52. Orotate transport via diffusion (extracellular to periplasm) (OROTtex)
   Orotate [extracellular space] <=> Orotate [periplasm]

53. Propionate transport via diffusion (PPAtex)
   Propionate (n-C3:0) [extracellular space] <=> Propionate (n-C3:0) [periplasm]

54. L-Prolinylglycine transport via diffusion (extracellular to periplasm) (PROGLYtex)
   L-Prolinylglycine [extracellular space] <=> L-Prolinylglycine [periplasm]

55. Raffinose transport transport via diffusion extracellular to periplasm (RAFFtex)
   Raffinose [extracellular space] <=> Raffinose [periplasm]
   Genes: WP_020642478.1

56. Ribose transport via diffusion (extracellular to periplasm) (RIBtex)
   D-Ribose [extracellular space] <=> D-Ribose [periplasm]

57. Salicin transport transport via diffusion extracellular to periplasm (SALCNtex)
   Salicin [extracellular space] <=> Salicin [periplasm]
   Genes: WP_020642478.1

58. Shikimate transport via diffusion (extracellular to periplasm) (SKMtex)
   Shikimate [extracellular space] <=> Shikimate [periplasm]

59. Sulfoaceate transport via diffusion (extracellular to periplasm) (SULFACtex)
   Sulfoacetate [extracellular space] <=> Sulfoacetate [periplasm]

60. D-tartrate transport via diffusion (extracellular to periplasm) (TARTRDtex)
   D-tartrate [extracellular space] <=> D-tartrate [periplasm]

61. Thymidine transport via diffusion (extracellular to periplasm) (THMDtex)
   Thymidine [extracellular space] <=> Thymidine [periplasm]

62. UMP transport via diffusion (extracellular to periplasm) (UMPtex)
   UMP [extracellular space] <=> UMP [periplasm]

63. L-valine transport via diffusion (extracellular to periplasm) (VALtex)
   L-Valine [extracellular space] <=> L-Valine [periplasm]

64. XMP transport via diffusion (extracellular to periplasm) (XMPtex)
   Xanthosine 5'-phosphate [extracellular space] <=> Xanthosine 5'-phosphate [periplasm]